MapMan bin: Vesicle trafficking > post-Golgi trafficking > clathrin coated vesicle (CCV) machinery > TPLATE cargo co-adaptor complex > component EH
Species: Salvia bowleyana
Database: MapMan bin assignment (PLAZA 5.0)
Identifier: 22.3.1.7.7
Parent bin: Vesicle trafficking > post-Golgi trafficking > clathrin coated vesicle (CCV) machinery > TPLATE cargo co-adaptor complex

Genes assigned to this bin (1):
- SalBow5G1010
